A KEGG organism pathway
Organism: Haliotis asinina (tropical abalone) (Eukaryotes > Animals > other Protostomes > Mollusks)
Derived from the reference map by orthology, which does not show that the pathway is active here.
Only part of this genome's gene assignments is listed here.

Interactions and regulation (reference wiring, genes placed by orthology)
137284726 [HGS] binds 137286708 [TSG101].
137286621 [TRPO3] binds 137262141 [CPSF6_7].
137262141 [CPSF6_7] binds 137286621 [TRPO3].
137272571 [CDK9]/137273113 [CDK9] phosphorylates 137265748 [WHSC2]/137273153 [COBRA1]/137257802 [TH1L] and 137281941 [SUPT4H1]/137261044 [SUPT5H].

Genes
137277704: furin [K01349; EC 3.4.21.75]
137272571: cyclin-dependent kinase 9-like [K02211; EC 2.7.11.22, 2.7.11.23]
137273113: cyclin-dependent kinase 9-like isoform X1 [K02211; EC 2.7.11.22, 2.7.11.23]
137274264: E1A/CREB-binding protein [K04498; EC 2.3.1.48]
137284637: histone acetyltransferase [K06062; EC 2.3.1.48]
137273419: peptidyl-prolyl cis-trans isomerase NIMA-interacting 1 [K09578; EC 5.2.1.8]
137298947: SWI\/SNF-related matrix-associated actin-dependent regulator of chromatin subfamily B member 1-like isoform X1 [K11648]
137284726: hepatocyte growth factor-regulated tyrosine kinase substrate [K12182]
137286708: ESCRT-I complex subunit TSG101 [K12183]
137284870: charged multivesicular body protein 6 [K12195]
137257610: vacuolar protein sorting-associated protein 4A-like [K12196]
137259064: vacuolar protein sorting-associated protein 4-like [K12196]
137282556: vacuolar protein sorting-associated protein 4-like [K12196]
137297639: programmed cell death 6-interacting protein [K12200]
137295428: exportin-1 [K14290]
137290349: nuclear pore complex protein Nup153 [K14296]
137262141: cleavage and polyadenylation specificity factor subunit 6/7 [K14398]
137284850: interferon-induced GTP-binding protein Mx1-like isoform X1 [K14754]
137284851: interferon-induced GTP-binding protein Mx-like [K14754]
137281941: transcription elongation factor SPT4 [K15171]
137261044: transcription elongation factor SPT5 [K15172]
137265748: negative elongation factor A [K15179]
137273153: negative elongation factor B [K15180]
137257802: negative elongation factor C/D [K15181]
137278581: RNA polymerase II elongation factor ELL-like [K15183]
137299088: cyclin T [K15188]
137286621: transportin-3 [K15436]
137296907: protein bicaudal D [K18739]
137257585: deoxynucleoside triphosphate triphosphohydrolase SAMHD1-like [K22544; EC 3.1.5.-]
137257832: deoxynucleoside triphosphate triphosphohydrolase SAMHD1-like [K22544; EC 3.1.5.-]
137258677: deoxynucleoside triphosphate triphosphohydrolase SAMHD1-like [K22544; EC 3.1.5.-]
137277370: serine incorporator 5 [K25655]

Name of this pathway: Viral life cycle - HIV-1 - Haliotis asinina (tropical abalone)
KEGG pathway hasi03250
Class: Genetic Information Processing > Information processing in viruses
